A KEGG organism pathway
Organism: Mycolicibacterium vanbaalenii (Prokaryotes > Bacteria > Actinomycetota > Mycolicibacterium)
Projected from a reference pathway through KEGG orthologs, so not all of it need apply to this organism.

## Reactions
* Penicillin => Penicilloic acid. Penicillin + H2O <=> Penicilloic acid (R06363, EC 3.5.2.6). Catalysed by beta-lactamase class A: Mvan_2352.

The pathway described above: Penicillin and cephalosporin biosynthesis - Mycolicibacterium vanbaalenii
KEGG pathway mva00311
Class: Metabolism > Biosynthesis of other secondary metabolites
